Organism: Mus musculus (translated from human by orthology)
Evidence: text mining, prediction, high-throughput screens or automatic expansion of pathway diagrams; not curated as such by hand

Text-mined or predicted regulation:
Transcription factors without a cited paper, each regulates transcription of [this gene product]: Adnp, Cbx2, Zc3h8 [ReMap, DoRothEA confidence D]

Target: Acp7
Identifier: A0A140LHD2